NAD(+) biosynthesis in Elsinoe batatas

Class: Cofactor biosynthesis. Proteins placed by automatic annotation (unreviewed entries).

Sub-pathway: nicotinate D-ribonucleotide from nicotinate
Step 1 of 1: nicotinate phosphoribosyltransferase (EC 6.3.4.21). Genes: KVT40_000663 (A0A8K0LG31)
  5-phospho-alpha-D-ribose 1-diphosphate + nicotinate + ATP + H2O = nicotinate beta-D-ribonucleotide + ADP + phosphate + diphosphate [RHEA:36163]

Sub-pathway: quinolinate from L-kynurenine
Step 1 of 3: kynurenine 3-monooxygenase (EC 1.14.13.9). Genes: BNA4 (KVT40_007220, A0A8K0PHD2)
  L-kynurenine + NADPH + O2 + H(+) = 3-hydroxy-L-kynurenine + NADP(+) + H2O [RHEA:20545]
Step 2 of 3: kynureninase (EC 3.7.1.3). Genes: BNA5 (KVT40_000201, A0A8K0L6X2), BNA5 (KVT40_005163, A0A8K0PGC2)
  L-kynurenine + H2O = anthranilate + L-alanine + H(+) [RHEA:16813]
  3-hydroxy-L-kynurenine + H2O = 3-hydroxyanthranilate + L-alanine + H(+) [RHEA:25143]
Step 3 of 3: 3-hydroxyanthranilate 3,4-dioxygenase (EC 1.13.11.6). Genes: BNA1 (KVT40_008173, A0A8K0KU26)
  3-hydroxyanthranilate + O2 = (2Z,4Z)-2-amino-3-carboxymuconate 6-semialdehyde [RHEA:17953]

Sub-pathway: nicotinate D-ribonucleotide from quinolinate
Step 1 of 1: nicotinate-nucleotide diphosphorylase (carboxylating) (EC 2.4.2.19). Genes: KVT40_008993 (A0A8K0PCX7)
  nicotinate beta-D-ribonucleotide + CO2 + diphosphate = quinolinate + 5-phospho-alpha-D-ribose 1-diphosphate + 2 H(+) [RHEA:12733]

Sub-pathway: deamido-NAD(+) from nicotinate D-ribonucleotide
Step 1 of 1: nicotinate-nucleotide adenylyltransferase (EC 2.7.7.18); nicotinamide-nucleotide adenylyltransferase (EC 2.7.7.1). Genes: KVT40_006887 (A0A8K0KW40)
  nicotinate beta-D-ribonucleotide + ATP + H(+) = deamido-NAD(+) + diphosphate [RHEA:22860]
  beta-nicotinamide D-ribonucleotide + ATP + H(+) = diphosphate + NAD(+) [RHEA:21360]

Sub-pathway: NAD(+) from deamido-NAD(+) (L-Gln route)
Step 1 of 1: NAD(+) synthase (glutamine-hydrolyzing) (EC 6.3.5.1). Genes: KVT40_008907 (A0A8K0KXT0)
  deamido-NAD(+) + L-glutamine + ATP + H2O = L-glutamate + AMP + diphosphate + NAD(+) + H(+) [RHEA:24384]
